Vitamin digestion and absorption - Carassius gibelio (silver crucian carp)
KEGG pathway cgib04977
Organism: Carassius gibelio (silver crucian carp) (Eukaryotes > Animals > Fishes > Cypriniformes)
Derived from the reference map by orthology, which does not show that the pathway is active here.
Class: Organismal Systems > Digestive system

## Interactions and regulation (reference wiring, genes placed by orthology)
cubn binds amn/127956978 [AMN].
Cyanocobalamin/Methylcobalamin/Cobamide coenzyme binds cubn.
Cyanocobalamin/Methylcobalamin/Cobamide coenzyme binds mmachc.
tcn2/128010119 [TCN2] binds Cyanocobalamin/Methylcobalamin/Cobamide coenzyme.

## Genes
lratb.1 (127948524): lecithin retinol acyltransferase [K00678; EC 2.3.1.135]
lratb.2 (127948525): lecithin retinol acyltransferase b, tandem duplicate 2 [K00678; EC 2.3.1.135]
127949611: lecithin retinol acyltransferase-like [K00678; EC 2.3.1.135]
127952665: lecithin retinol acyltransferase-like [K00678; EC 2.3.1.135]
127980198: lecithin retinol acyltransferase-like [K00678; EC 2.3.1.135]
btd (127935284): biotinidase [K01435; EC 3.5.1.12]
127951352: multidrug resistance-associated protein 1-like isoform X1 [K05665; EC 7.6.2.3]
abcc1 (127951992): multidrug resistance-associated protein 1 isoform X1 [K05665; EC 7.6.2.3]
abcc6b.2 (127951994): multidrug resistance-associated protein 1 [K05665; EC 7.6.2.3]
abcc6a (127959873): multidrug resistance-associated protein 1 [K05665; EC 7.6.2.3]
128015084: multidrug resistance-associated protein 1-like [K05665; EC 7.6.2.3]
abcd4 (127945927): ATP-binding cassette sub-family D member 4 isoform X1 [K05678; EC 7.6.2.8]
apoa1b (127972835): apolipoprotein A-Ib [K08757]
apoa1a (128003950): apolipoprotein A-I [K08757]
zgc:162608 (127972192): apolipoprotein A-IV [K08760]
apoa4a (127979616): apolipoprotein A-IV a [K08760]
128031197: apolipoprotein A-I-like isoform X1 [K08760]
scarb1 (127965810): scavenger receptor class B member 1 isoform X1 [K13885]
128020771: scavenger receptor class B member 1-like isoform X1 [K13885]
127938439: sodium-dependent multivitamin transporter-like [K14386]
127983837: sodium-dependent multivitamin transporter-like [K14386]
slc5a6b (128031803): solute carrier family 5 member 6 isoform X1 [K14386]
apoba (127976425): apolipoprotein B-100 [K14462]
slc19a1 (127959754): reduced folate transporter [K14609]
slc19a2 (127960064): thiamine transporter 1 isoform X1 [K14610]
127972356: thiamine transporter 1-like [K14610]
slc19a3b (127977225): solute carrier family 19 member 3b [K14610]
128015439: thiamine transporter 1-like isoform X1 [K14610]
128028830: LOW QUALITY PROTEIN: thiamine transporter 2-like [K14610]
127934560: solute carrier family 23 member 1-like isoform X1 [K14611]
si:dkey-106n21.1 (127946953): solute carrier family 23 member 2 isoform X1 [K14611]
127977737: solute carrier family 23 member 1-like [K14611]
127986565: solute carrier family 23 member 1-like [K14611]
127933439: proton-coupled folate transporter-like [K14613]
slc46a1 (127972861): proton-coupled folate transporter [K14613]
128029234: proton-coupled folate transporter-like [K14613]
cubn (128013643): cubilin [K14616]
lmbrd1 (127970555): lysosomal cobalamin transport escort protein LMBD1 [K14617]
mmachc (127984375): cyanocobalamin reductase (cyanide-eliminating) / alkylcobalamin dealkylase [K14618; EC 1.16.1.6, 2.5.1.151]
tcn2 (127958510): transcobalamin-2 [K14619]
128010119: transcobalamin-2-like [K14619]
slc52a3-2a (127935556): riboflavin transporter 2 [K14620]
127963045: solute carrier family 52, riboflavin transporter, member 3-A-like [K14620]
slc52a3-2b (127974960): solute carrier family 52, riboflavin transporter, member 3-B [K14620]
128018557: solute carrier family 52, riboflavin transporter, member 3-A [K14620]
128030978: solute carrier family 52, riboflavin transporter, member 3-B-like [K14620]
127933494: phospholipase B1, membrane-associated-like [K14621; EC 3.1.1.4, 3.1.1.5]
127938651: phospholipase B1, membrane-associated-like isoform X1 [K14621; EC 3.1.1.4, 3.1.1.5]
127976371: phospholipase B1, membrane-associated-like [K14621; EC 3.1.1.4, 3.1.1.5]
si:dkey-177p2.18 (127984207): phospholipase B1, membrane-associated isoform X1 [K14621; EC 3.1.1.4, 3.1.1.5]
amn (127953215): protein amnionless [K18259]
127956978: protein amnionless-like [K18259]
